A KEGG organism pathway
Organism: Paracoccus albus (Prokaryotes > Bacteria > Alphaproteobacteria > Paracoccus)
Derived from the reference map by orthology, which does not show that the pathway is active here.
Only part of this genome's gene assignments is listed here.

[Reaction sequence 1]
(1) Pyruvate + Thiamin diphosphate => 2-(alpha-Hydroxyethyl)thiamine diphosphate. Pyruvate + Thiamin diphosphate <=> 2-(alpha-Hydroxyethyl)thiamine diphosphate + CO2 (R00014, EC 1.2.4.1). Catalysed by pyruvate dehydrogenase E1 component subunit alpha: pdhA (PAF20_07710); pyruvate dehydrogenase E1 component subunit beta: PAF20_07715.
(2) 2-(alpha-Hydroxyethyl)thiamine diphosphate + Enzyme N6-(lipoyl)lysine <=> [Dihydrolipoyllysine-residue acetyltransferase] S-acetyldihydrolipoyllysine + Thiamin diphosphate (R03270, EC 1.2.4.1). Catalysed by pyruvate dehydrogenase E1 component subunit alpha: pdhA; pyruvate dehydrogenase E1 component subunit beta: PAF20_07715.
(3) [Dihydrolipoyllysine-residue acetyltransferase] S-acetyldihydrolipoyllysine => Acetyl-CoA + Enzyme N6-(dihydrolipoyl)lysine. Acetyl-CoA + Enzyme N6-(dihydrolipoyl)lysine <=> CoA + [Dihydrolipoyllysine-residue acetyltransferase] S-acetyldihydrolipoyllysine (R02569, EC 2.3.1.12). Catalysed by pyruvate dehydrogenase E2 component (dihydrolipoyllysine-residue acetyltransferase): PAF20_07720.
Alternative to steps 1-3: Pyruvate => Acetyl-CoA. Pyruvate + CoA + NAD+ <=> Acetyl-CoA + CO2 + NADH + H+ (R00209, EC 1.2.1.104). Catalysed by pyruvate dehydrogenase E1 component subunit alpha: pdhA; pyruvate dehydrogenase E1 component subunit beta: PAF20_07715; dihydrolipoyl dehydrogenase: lpdA (PAF20_07845), lpdA (PAF20_11120); pyruvate dehydrogenase E2 component (dihydrolipoyllysine-residue acetyltransferase): PAF20_07720.
(4) Enzyme N6-(dihydrolipoyl)lysine <=> Enzyme N6-(lipoyl)lysine. Enzyme N6-(dihydrolipoyl)lysine + NAD+ <=> Enzyme N6-(lipoyl)lysine + NADH + H+ (R07618, EC 1.8.1.4). Catalysed by dihydrolipoyl dehydrogenase: lpdA.

[Reaction sequence 2]
(1) Octanoyl-[acp] => [Lipoyl-carrier protein E2]-N6-octanoyl-L-lysine. Octanoyl-[acp] + Lipoyl-carrier protein E2 <=> [Lipoyl-carrier protein E2]-N6-octanoyl-L-lysine + Acyl-carrier protein (R12427, EC 2.3.1.181). Catalysed by lipoyl(octanoyl) transferase: lipB (PAF20_12225).
(2) [Lipoyl-carrier protein E2]-N6-octanoyl-L-lysine => Enzyme N6-(dihydrolipoyl)lysine. [Lipoyl-carrier protein E2]-N6-octanoyl-L-lysine + [Fe-S] cluster scaffold protein carrying a [4Fe-4S]2+ cluster + 2 S-Adenosyl-L-methionine + 2 Reduced [2Fe-2S] ferredoxin + 8 H+ <=> Enzyme N6-(dihydrolipoyl)lysine + [Fe-S] cluster scaffold protein + 2 Hydrogen sulfide + 4 Fe2+ + 2 L-Methionine + 2 5'-Deoxyadenosine + 2 Oxidized [2Fe-2S] ferredoxin (R12423, EC 2.8.1.8). Catalysed by lipoyl synthase: lipA (PAF20_06570).
(3) From the substrate of step 1: Octanoyl-[acp] => [Glycine cleavage system H]-N6-octanoyl-L-lysine. Octanoyl-[acp] + Glycine cleavage system H <=> [Glycine cleavage system H]-N6-octanoyl-L-lysine + Acyl-carrier protein (R12428, EC 2.3.1.181). Catalysed by lipoyl(octanoyl) transferase: lipB.
(4) [Glycine cleavage system H]-N6-octanoyl-L-lysine => Dihydrolipoylprotein. [Glycine cleavage system H]-N6-octanoyl-L-lysine + [Fe-S] cluster scaffold protein carrying a [4Fe-4S]2+ cluster + 2 S-Adenosyl-L-methionine + 2 Reduced [2Fe-2S] ferredoxin + 8 H+ <=> Dihydrolipoylprotein + [Fe-S] cluster scaffold protein + 2 Hydrogen sulfide + 4 Fe2+ + 2 L-Methionine + 2 5'-Deoxyadenosine + 2 Oxidized [2Fe-2S] ferredoxin (R12424, EC 2.8.1.8). Catalysed by lipoyl synthase: lipA.

[Reaction sequence 3]
(1) Glycine + Lipoylprotein <=> [Protein]-S8-aminomethyldihydrolipoyllysine + CO2 (R03425, EC 1.4.4.2). Catalysed by glycine cleavage system P protein (glycine dehydrogenase): gcvP (PAF20_15820).
(2) [Protein]-S8-aminomethyldihydrolipoyllysine + Tetrahydrofolate <=> Dihydrolipoylprotein + 5,10-Methylenetetrahydrofolate + Ammonia (R04125, EC 2.1.2.10). Catalysed by glycine cleavage system T protein (aminomethyltransferase): gcvT (PAF20_15805).
(3) Dihydrolipoylprotein <=> Lipoylprotein. Dihydrolipoylprotein + NAD+ <=> Lipoylprotein + NADH + H+ (R03815, EC 1.8.1.4). Catalysed by dihydrolipoyl dehydrogenase: lpdA.
(4) From the substrate of step 2: Glycine + Tetrahydrofolate => Ammonia + 5,10-Methylenetetrahydrofolate. Glycine + Tetrahydrofolate + NAD+ <=> 5,10-Methylenetetrahydrofolate + Ammonia + CO2 + NADH + H+ (R01221, EC 1.4.1.27). Catalysed by glycine cleavage system P protein (glycine dehydrogenase): gcvP; dihydrolipoyl dehydrogenase: lpdA; glycine cleavage system T protein (aminomethyltransferase): gcvT; glycine cleavage system H protein: gcvH (PAF20_15810).

[Further reactions]
2-Oxoglutarate + Thiamin diphosphate => 3-Carboxy-1-hydroxypropyl-ThPP. 2-Oxoglutarate + Thiamin diphosphate <=> 3-Carboxy-1-hydroxypropyl-ThPP + CO2 (R00621, EC 1.2.4.2). Catalysed by 2-oxoglutarate dehydrogenase E1 component: PAF20_03195.
3-Carboxy-1-hydroxypropyl-ThPP + Enzyme N6-(lipoyl)lysine <=> [Dihydrolipoyllysine-residue succinyltransferase] S-succinyldihydrolipoyllysine + Thiamin diphosphate (R03316, EC 1.2.4.2). Catalysed by 2-oxoglutarate dehydrogenase E1 component: PAF20_03195.
Links Thiamin diphosphate + 3-Methyl-2-oxobutanoic acid and 2-Methyl-1-hydroxypropyl-ThPP. 3-Methyl-2-oxobutanoic acid + Thiamin diphosphate <=> 2-Methyl-1-hydroxypropyl-ThPP + CO2 (R07599, EC 1.2.4.4). Catalysed by 2-oxoisovalerate dehydrogenase E1 component: PAF20_17560.
Links 2-Methyl-1-hydroxypropyl-ThPP + Enzyme N6-(lipoyl)lysine and Thiamin diphosphate + [Dihydrolipoyllysine-residue (2-methylpropanoyl)transferase] S-(2-methylpropanoyl)dihydrolipoyllysine. 2-Methyl-1-hydroxypropyl-ThPP + Enzyme N6-(lipoyl)lysine <=> [Dihydrolipoyllysine-residue (2-methylpropanoyl)transferase] S-(2-methylpropanoyl)dihydrolipoyllysine + Thiamin diphosphate (R07600, EC 1.2.4.4). Catalysed by 2-oxoisovalerate dehydrogenase E1 component: PAF20_17560.
Links Thiamin diphosphate + 4-Methyl-2-oxopentanoate and 3-Methyl-1-hydroxybutyl-ThPP. 4-Methyl-2-oxopentanoate + Thiamin diphosphate <=> 3-Methyl-1-hydroxybutyl-ThPP + CO2 (R07601, EC 1.2.4.4). Catalysed by 2-oxoisovalerate dehydrogenase E1 component: PAF20_17560.
Links 3-Methyl-1-hydroxybutyl-ThPP + Enzyme N6-(lipoyl)lysine and Thiamin diphosphate + [Dihydrolipoyllysine-residue (2-methylpropanoyl)transferase] S-(3-methylbutanoyl)dihydrolipoyllysine. 3-Methyl-1-hydroxybutyl-ThPP + Enzyme N6-(lipoyl)lysine <=> [Dihydrolipoyllysine-residue (2-methylpropanoyl)transferase] S-(3-methylbutanoyl)dihydrolipoyllysine + Thiamin diphosphate (R07602, EC 1.2.4.4). Catalysed by 2-oxoisovalerate dehydrogenase E1 component: PAF20_17560.
Links Thiamin diphosphate + (S)-3-Methyl-2-oxopentanoic acid and 2-Methyl-1-hydroxybutyl-ThPP. (S)-3-Methyl-2-oxopentanoic acid + Thiamin diphosphate <=> 2-Methyl-1-hydroxybutyl-ThPP + CO2 (R07603, EC 1.2.4.4). Catalysed by 2-oxoisovalerate dehydrogenase E1 component: PAF20_17560.
Links 2-Methyl-1-hydroxybutyl-ThPP + Enzyme N6-(lipoyl)lysine and Thiamin diphosphate + [Dihydrolipoyllysine-residue (2-methylpropanoyl)transferase] S-(2-methylbutanoyl)dihydrolipoyllysine. 2-Methyl-1-hydroxybutyl-ThPP + Enzyme N6-(lipoyl)lysine <=> [Dihydrolipoyllysine-residue (2-methylpropanoyl)transferase] S-(2-methylbutanoyl)dihydrolipoyllysine + Thiamin diphosphate (R07604, EC 1.2.4.4). Catalysed by 2-oxoisovalerate dehydrogenase E1 component: PAF20_17560.
[Dihydrolipoyllysine-residue succinyltransferase] S-glutaryldihydrolipoyllysine => Enzyme N6-(dihydrolipoyl)lysine + Glutaryl-CoA. Glutaryl-CoA + Enzyme N6-(dihydrolipoyl)lysine <=> CoA + [Dihydrolipoyllysine-residue succinyltransferase] S-glutaryldihydrolipoyllysine (R02571, EC 2.3.1.61). Catalysed by 2-oxoglutarate dehydrogenase E2 component (dihydrolipoamide succinyltransferase): odhB (PAF20_03190).
[Dihydrolipoyllysine-residue succinyltransferase] S-succinyldihydrolipoyllysine => Succinyl-CoA + Enzyme N6-(dihydrolipoyl)lysine. Succinyl-CoA + Enzyme N6-(dihydrolipoyl)lysine <=> CoA + [Dihydrolipoyllysine-residue succinyltransferase] S-succinyldihydrolipoyllysine (R02570, EC 2.3.1.61). Catalysed by 2-oxoglutarate dehydrogenase E2 component (dihydrolipoamide succinyltransferase): odhB.

This pathway is Lipoic acid metabolism - Paracoccus albus.
KEGG pathway pals00785
Class: Metabolism > Metabolism of cofactors and vitamins

[Modules complete in this genome]
Glycine cleavage system (M00621)
Pyruvate oxidation, pyruvate => acetyl-CoA (M00307)
Lipoic acid biosynthesis, plants and bacteria, octanoyl-ACP => dihydrolipoyl-E2/H (M00881)
